A KEGG organism pathway
Organism: Permianibacter aggregans (Prokaryotes > Bacteria > other Gammaproteobacteria > Permianibacter)
The steps and any description are KEGG's general ones. This genome's genes are matched to them by orthology.

Reactions
* 2,5-Dioxopentanoate => 2-Oxoglutarate. 2,5-Dioxopentanoate + NADP+ + H2O <=> 2-Oxoglutarate + NADPH + H+ (R00264, EC 1.2.1.26). Catalysed by 2,5-dioxopentanoate dehydrogenase: E2H98_16780.
* D-Ribulose 5-phosphate <=> D-Xylulose 5-phosphate (R01529, EC 5.1.3.1). Catalysed by ribulose-phosphate 3-epimerase: E2H98_05135.

This pathway is Pentose and glucuronate interconversions - Permianibacter aggregans.
KEGG pathway pagr00040
Class: Metabolism > Carbohydrate metabolism
